A KEGG organism pathway
Organism: Desulfoluna limicola (Prokaryotes > Bacteria > Thermodesulfobacteriota > Desulfoluna)
Genes are placed on KEGG's reference pathway by orthology. The organism may not use every step.

Reaction sequence 1 (genes listed for only part of it)
1. GTP => 2,5-Diamino-6-(5-phospho-D-ribosylamino)pyrimidin-4(3H)-one. GTP + 4 H2O <=> Formate + 2,5-Diamino-6-(5-phospho-D-ribosylamino)pyrimidin-4(3H)-one + 2 Orthophosphate (R00425, EC 3.5.4.25). Catalysed by 3,4-dihydroxy 2-butanone 4-phosphate synthase / GTP cyclohydrolase II: ribA (DSLASN_36570).
2. 2,5-Diamino-6-(5-phospho-D-ribosylamino)pyrimidin-4(3H)-one => 5-Amino-6-(5'-phosphoribosylamino)uracil. 2,5-Diamino-6-(5-phospho-D-ribosylamino)pyrimidin-4(3H)-one + H2O <=> 5-Amino-6-(5'-phosphoribosylamino)uracil + Ammonia (R03459, EC 3.5.4.26). Catalysed by diaminohydroxyphosphoribosylaminopyrimidine deaminase / 5-amino-6-(5-phosphoribosylamino)uracil reductase: DSLASN_36550.
3. 5-Amino-6-(5'-phosphoribosylamino)uracil => 5-Amino-6-(5'-phospho-D-ribitylamino)uracil. 5-Amino-6-(5'-phospho-D-ribitylamino)uracil + NADP+ <=> 5-Amino-6-(5'-phosphoribosylamino)uracil + NADPH + H+ (R03458, EC 1.1.1.193). Catalysed by diaminohydroxyphosphoribosylaminopyrimidine deaminase / 5-amino-6-(5-phosphoribosylamino)uracil reductase: DSLASN_36550.
4. 5-Amino-6-(5'-phospho-D-ribitylamino)uracil => 5-Amino-6-(1-D-ribitylamino)uracil. Reaction R07280. No gene is listed for this step.
5. New starting compound: D-Ribulose 5-phosphate => L-3,4-Dihydroxybutan-2-one 4-phosphate. D-Ribulose 5-phosphate <=> L-3,4-Dihydroxybutan-2-one 4-phosphate + Formate (R07281, EC 4.1.99.12). Catalysed by 3,4-dihydroxy 2-butanone 4-phosphate synthase: ribB (DSLASN_30300); 3,4-dihydroxy 2-butanone 4-phosphate synthase / GTP cyclohydrolase II: ribA.
6. 5-Amino-6-(1-D-ribitylamino)uracil + L-3,4-Dihydroxybutan-2-one 4-phosphate => 6,7-Dimethyl-8-(D-ribityl)lumazine. 5-Amino-6-(1-D-ribitylamino)uracil + L-3,4-Dihydroxybutan-2-one 4-phosphate <=> 6,7-Dimethyl-8-(D-ribityl)lumazine + 2 H2O + Orthophosphate (R04457, EC 2.5.1.78). Catalysed by 6,7-dimethyl-8-ribityllumazine synthase: ribH (DSLASN_36580).
7. 6,7-Dimethyl-8-(D-ribityl)lumazine => Riboflavin. 2 6,7-Dimethyl-8-(D-ribityl)lumazine <=> Riboflavin + 5-Amino-6-(1-D-ribitylamino)uracil (R00066, EC 2.5.1.9). Catalysed by riboflavin synthase: DSLASN_36560.
8. Riboflavin => FMN. ATP + Riboflavin <=> ADP + FMN (R00549, EC 2.7.1.26). Catalysed by riboflavin kinase / FMN adenylyltransferase: ribF (DSLASN_15310).
9. FMN => FAD. ATP + FMN <=> Diphosphate + FAD (R00161, EC 2.7.7.2). Catalysed by riboflavin kinase / FMN adenylyltransferase: ribF.

Further reactions
- Dimethylallyl phosphate + Reduced FMN => Prenylated FMNH2. Dimethylallyl phosphate + Reduced FMN <=> Prenylated FMNH2 + Orthophosphate (R11225, EC 2.5.1.129). Catalysed by flavin prenyltransferase: ubiX (DSLASN_35230).

This pathway is Riboflavin metabolism - Desulfoluna limicola.
KEGG pathway dek00740
Class: Metabolism > Metabolism of cofactors and vitamins
